Gut microbiome atlas model msp_0111: Glycolysis / Gluconeogenesis
Organism: Faecalimonas umbilicata (metagenomic species pangenome msp_0111)
21 reactions.
The model file names no subsystems; reactions are grouped by the subsystem or pathway that their identifiers have in BiGG, VMH, KEGG or MetaCyc, so a group may be only a fragment of its pathway.

reaction | equation | compartment | EC | gene rule | PMID
ATP:oxaloacetate carboxy-lyase (transphosphorylating) | ATP + Oxaloacetate + H+ -> ADP + CO2 + Phosphoenolpyruvate | cytosol | 4.1.1.49 | - | -
ATP:pyruvate O2-phosphotransferase | ADP + Phosphoenolpyruvate -> ATP + Pyruvate | cytosol | 2.7.1.40 | - | -
pyruvate:thiamin diphosphate acetaldehydetransferase | Pyruvate + TPP + H+ -> CO2 + 2-Hydroxyethyl-ThPP | cytosol | 1.2.4.1, 2.2.1.6, 4.1.1.1 | - | -
pyruvate:ferredoxin 2-oxidoreductase (CoA-acetylating) | CoA + Pyruvate + 2 Oxidizedferredoxin -> CO2 + Acetyl-CoA + 2 H+ + 2 Reducedferredoxin | cytosol | 1.2.7.1 | - | -
2-Phospho-D-glycerate hydro-lyase | 2-Phospho-D-glycerate <-> H2O + Phosphoenolpyruvate | cytosol | 4.2.1.11 | - | -
Ethanol:NAD+ oxidoreductase | NAD + Ethanol <-> NADH + H+ + Acetaldehyde | cytosol | 1.1.1.1, 1.1.1.71 | - | -
Acetaldehyde:NAD+ oxidoreductase | H2O + NAD + Acetaldehyde -> NADH + Acetate + 2 H+ | cytosol | 1.2.1.3, 1.2.1.5 | - | -
alpha-D-Glucose 1-phosphate 1,6-phosphomutase | Glucose-1-phosphate <-> D-glucose-6-phosphate | cytosol | 5.4.2.2, 5.4.2.5 | - | -
alpha-D-Glucose 6-phosphate ketol-isomerase | D-glucose-6-phosphate <-> beta-D-Glucose 6-phosphate | cytosol | 5.1.3.15, 5.3.1.9 | - | -
beta-D-Glucose 6-phosphate ketol-isomerase | beta-D-Glucose 6-phosphate <-> D-fructose-6-phosphate | cytosol | 5.3.1.9 | - | -
D-Glyceraldehyde-3-phosphate ketol-isomerase | Glyceraldehyde3-phosphate <-> Glycerone-phosphate | cytosol | 5.3.1.1 | - | -
D-Glyceraldehyde-3-phosphate:NAD+ oxidoreductase(phosphorylating) | NAD + Phosphate + Glyceraldehyde3-phosphate <-> NADH + 1,3-Bisphospho-D-glycerate | cytosol | 1.2.1.12, 1.2.1.13, 1.2.1.59 | - | -
ATP:3-phospho-D-glycerate 1-phosphotransferase | ADP + 1,3-Bisphospho-D-glycerate -> ATP + H+ + 3-Phosphoglycerate | cytosol | 2.7.2.3 | - | -
2-Phospho-D-glycerate 2,3-phosphomutase | 2-Phospho-D-glycerate <-> 3-Phosphoglycerate | cytosol | 5.4.2.1, 5.4.2.4 | - | -
alpha-D-Glucose 1-epimerase | D-Glucose <-> beta-D-Glucose | cytosol | 5.1.3.3 | - | -
ATP:D-glucose 6-phosphotransferase | ATP + beta-D-Glucose -> ADP + beta-D-Glucose 6-phosphate | cytosol | 2.7.1.1, 2.7.1.2 | - | -
Protein-N(pai)-phosphohistidine:sugar N(pai)-phosphotransferase | D-Glucose + H+ + Protein N-pros-phosphohistidine -> D-glucose-6-phosphate + Protein histidine | cytosol | 2.7.1.69 | - | -
Protein-N(pai)-phosphohistidine:sugar N(pai)-phosphotransferase | H+ + Salicin + Protein N-pros-phosphohistidine -> Salicin-6P + Protein histidine | cytosol | 2.7.1.69 | - | -
Salicin 6-phosphate glucohydrolase | H2O + Salicin-6P -> beta-D-Glucose 6-phosphate + Saligenin | cytosol | 3.2.1.86 | - | -
Protein-N(pai)-phosphohistidine:sugar N(pai)-phosphotransferase | H+ + Ursin + Protein N-pros-phosphohistidine -> Arbutin-6P + Protein histidine | cytosol | 2.7.1.69 | - | -
Arbutin 6-phosphate glucohydrolase | H2O + Arbutin-6P -> Quinol + beta-D-Glucose 6-phosphate | cytosol | 3.2.1.86 | - | -